Galactose metabolism in Flaviaestuariibacter flavus

Class: Carbohydrate metabolism. Proteins placed by automatic annotation (unreviewed entries).

Member: galactokinase (EC 2.7.1.6). Genes: galK (EPD60_01980, A0A4R1BNS9)
  alpha-D-galactose + ATP = alpha-D-galactose 1-phosphate + ADP + H(+) [RHEA:13553]
Member: UDP-glucose 4-epimerase (EC 5.1.3.2). Genes: galE (EPD60_03190, A0A4R1BMW1)
  UDP-alpha-D-glucose = UDP-alpha-D-galactose [RHEA:22168]
